Organism: Cicer arietinum. Proteins placed by automatic annotation (unreviewed entries).

Other members. Genes: LOC101507425 (A0A1S2YIH3), LOC101501728 (A0A1S3E409)

Pathway: FMN biosynthesis (cofactor biosynthesis) in Cicer arietinum.
